Bsph1
Organism: Mus musculus (translated from human by orthology)
Evidence: text mining, prediction, high-throughput screens or automatic expansion of pathway diagrams; not curated as such by hand
Identifier: Q3UW26
Protein name: Binder of sperm protein homolog 1

Text-mined or predicted regulation:
Transcription factors without a cited paper, each regulates transcription of Bsph1: Ctcf, Fos, Foxp1, Stat1, Znf263 [PAZAR, DoRothEA confidence D]